Pentose phosphate pathway - Aeromonas allosaccharophila
KEGG pathway aall00030
Organism: Aeromonas allosaccharophila (Prokaryotes > Bacteria > other Gammaproteobacteria > Aeromonas)
The steps and any description are KEGG's general ones. This genome's genes are matched to them by orthology.
Class: Metabolism > Carbohydrate metabolism

The pentose phosphate pathway is a process of glucose turnover that produces NADPH as reducing equivalents and pentoses as essential parts of nucleotides. There are two different phases in the pathway. One is irreversible oxidative phase in which glucose-6P is converted to ribulose-5P by oxidative decarboxylation, and NADPH is generated. The other is reversible non-oxidative phase in which phosphorylated sugars are interconverted to generate xylulose-5P, ribulose-5P, and ribose-5P. Phosphoribosyl pyrophosphate (PRPP) formed from ribose-5P is an activated compound used in the biosynthesis of histidine and purine/pyrimidine nucleotides. This pathway map also shows the Entner-Doudoroff pathway where 6-P-gluconate is dehydrated and then cleaved into pyruvate and glyceraldehyde-3P.

Pentose phosphate pathway, non-oxidative phase, fructose-6P => ribose-5P (module M00007, complete in this genome)
Step 1: D-Fructose 6-phosphate + D-Glyceraldehyde 3-phosphate <=> D-Erythrose 4-phosphate + D-Xylulose 5-phosphate (R01067, EC 2.2.1.1). Catalysed by transketolase: tkt (I6G90_21175).
Step 2: D-Erythrose 4-phosphate + D-Fructose 6-phosphate <=> Sedoheptulose 7-phosphate + D-Glyceraldehyde 3-phosphate. Sedoheptulose 7-phosphate + D-Glyceraldehyde 3-phosphate <=> D-Erythrose 4-phosphate + D-Fructose 6-phosphate (R08575, EC 2.2.1.2). Catalysed by transaldolase: tal (I6G90_21070).
Step 3: Sedoheptulose 7-phosphate + D-Glyceraldehyde 3-phosphate <=> D-Ribose 5-phosphate + D-Xylulose 5-phosphate (R01641, EC 2.2.1.1). Catalysed by transketolase: tkt.
Step 4: D-Xylulose 5-phosphate <=> D-Ribulose 5-phosphate. D-Ribulose 5-phosphate <=> D-Xylulose 5-phosphate (R01529, EC 5.1.3.1). Catalysed by ribulose-phosphate 3-epimerase: I6G90_10605.
Step 5: D-Ribulose 5-phosphate <=> D-Ribose 5-phosphate. D-Ribose 5-phosphate <=> D-Ribulose 5-phosphate (R01056, EC 5.3.1.6). Catalysed by ribose 5-phosphate isomerase A: rpiA (I6G90_08190).

Pentose phosphate pathway (Pentose phosphate cycle) (module M00004, partly present)
Step 1: beta-D-Glucose 6-phosphate => D-Glucono-1,5-lactone 6-phosphate. Reaction R02736 or R10907. No gene is listed for this step.
Step 2: D-Glucono-1,5-lactone 6-phosphate => 6-Phospho-D-gluconate. Reaction R02035. No gene is listed for this step.
Step 3: 6-Phospho-D-gluconate => D-Ribulose 5-phosphate. Reaction R01528 or R10221. No gene is listed for this step.
Step 4: D-Ribulose 5-phosphate <=> D-Xylulose 5-phosphate. Reaction R01529 (I6G90_10605), as in step 4 of module M00007.
Step 5: From the product of step 3: D-Ribulose 5-phosphate <=> D-Ribose 5-phosphate. Reaction R01056 (rpiA), as in step 5 of module M00007.
Step 6: D-Ribose 5-phosphate + D-Xylulose 5-phosphate <=> Sedoheptulose 7-phosphate + D-Glyceraldehyde 3-phosphate. Reaction R01641 (tkt), as in step 3 of module M00007.
Step 7: Sedoheptulose 7-phosphate + D-Glyceraldehyde 3-phosphate <=> D-Erythrose 4-phosphate + D-Fructose 6-phosphate. Reaction R08575 (tal), as in step 2 of module M00007.
Step 8: D-Erythrose 4-phosphate + D-Xylulose 5-phosphate <=> D-Fructose 6-phosphate + D-Glyceraldehyde 3-phosphate. Reaction R01067 (tkt), as in step 1 of module M00007.
Step 9: D-Fructose 6-phosphate <=> alpha-D-Glucose 6-phosphate. alpha-D-Glucose 6-phosphate <=> D-Fructose 6-phosphate (R13199, EC 5.3.1.9). Catalysed by glucose-6-phosphate isomerase: pgi (I6G90_16430); glucose-6-phosphate isomerase, archaeal: I6G90_04590.
Step 10: alpha-D-Glucose 6-phosphate <=> beta-D-Glucose 6-phosphate (R02739, EC 5.3.1.9). Catalysed by glucose-6-phosphate isomerase: pgi; glucose-6-phosphate isomerase, archaeal: I6G90_04590.

Formaldehyde assimilation, ribulose monophosphate pathway (module M00345, partly present)
Step 1: D-Ribulose 5-phosphate + Formaldehyde <=> D-arabino-Hex-3-ulose 6-phosphate. Reaction R05338. No gene is listed for this step.
Step 2: D-arabino-Hex-3-ulose 6-phosphate <=> D-Fructose 6-phosphate. Reaction R05339. No gene is listed for this step.
Step 3: D-Fructose 6-phosphate => D-Fructose 1,6-bisphosphate. ATP + D-Fructose 6-phosphate <=> ADP + D-Fructose 1,6-bisphosphate (R00756, EC 2.7.1.11). Catalysed by 6-phosphofructokinase 1: pfkA (I6G90_04100).
Step 4: D-Fructose 1,6-bisphosphate <=> D-Glyceraldehyde 3-phosphate. D-Fructose 1,6-bisphosphate <=> Glycerone phosphate + D-Glyceraldehyde 3-phosphate (R01068, EC 4.1.2.13). Catalysed by fructose-bisphosphate aldolase, class II: fbaA (I6G90_20290).

Entner-Doudoroff pathway, glucose-6P => glyceraldehyde-3P + pyruvate (module M00008, partly present)
Step 1: beta-D-Glucose 6-phosphate => D-Glucono-1,5-lactone 6-phosphate. Reaction R02736. No gene is listed for this step.
Step 2: D-Glucono-1,5-lactone 6-phosphate => 6-Phospho-D-gluconate. Reaction R02035. No gene is listed for this step.
Step 3: 6-Phospho-D-gluconate => 2-Dehydro-3-deoxy-6-phospho-D-gluconate. 6-Phospho-D-gluconate <=> 2-Dehydro-3-deoxy-6-phospho-D-gluconate + H2O (R02036, EC 4.2.1.12). Catalysed by phosphogluconate dehydratase: I6G90_14930.
Step 4: 2-Dehydro-3-deoxy-6-phospho-D-gluconate <=> D-Glyceraldehyde 3-phosphate + Pyruvate (R05605, EC 4.1.2.14). Catalysed by 2-dehydro-3-deoxyphosphogluconate aldolase / (4S)-4-hydroxy-2-oxoglutarate aldolase: I6G90_00970, I6G90_05785, I6G90_14925.

Further reactions
D-Ribose 5-phosphate <=> 5-Phospho-alpha-D-ribose 1-diphosphate. ATP + D-Ribose 5-phosphate <=> AMP + 5-Phospho-alpha-D-ribose 1-diphosphate (R01049, EC 2.7.6.1). Catalysed by ribose-phosphate pyrophosphokinase: I6G90_10455.
2-Dehydro-3-deoxy-D-gluconate => 2-Dehydro-3-deoxy-6-phospho-D-gluconate. ATP + 2-Dehydro-3-deoxy-D-gluconate <=> ADP + 2-Dehydro-3-deoxy-6-phospho-D-gluconate (R01541, EC 2.7.1.45). Catalysed by 2-dehydro-3-deoxygluconokinase: I6G90_00975, I6G90_05790.
D-Fructose 1,6-bisphosphate => D-Fructose 6-phosphate. D-Fructose 1,6-bisphosphate + H2O <=> D-Fructose 6-phosphate + Orthophosphate (R00762, EC 3.1.3.11). Catalysed by fructose-1,6-bisphosphatase II: glpX (I6G90_14330); fructose-1,6-bisphosphatase I: fbp (I6G90_03915).
alpha-D-Glucose 6-phosphate <=> beta-D-Fructose 6-phosphate (R02740, EC 5.3.1.9). Catalysed by glucose-6-phosphate isomerase: pgi; glucose-6-phosphate isomerase, archaeal: I6G90_04590.
D-Gluconic acid => 6-Phospho-D-gluconate. ATP + D-Gluconic acid <=> ADP + 6-Phospho-D-gluconate (R01737, EC 2.7.1.12). Catalysed by gluconokinase: I6G90_14935.
D-Ribose <=> D-Ribose 5-phosphate. ATP + D-Ribose <=> ADP + D-Ribose 5-phosphate (R01051, EC 2.7.1.15). Catalysed by ribokinase: rbsK (I6G90_04755), I6G90_11650, rbsK (I6G90_11660).
alpha-D-Ribose 1-phosphate <=> D-Ribose 5-phosphate (R01057, EC 5.4.2.2, 5.4.2.7). Catalysed by phosphoglucomutase: I6G90_01985; phosphopentomutase: I6G90_05635, I6G90_18970.
2-Deoxy-D-ribose 1-phosphate <=> 2-Deoxy-D-ribose 5-phosphate (R02749, EC 5.4.2.7). Catalysed by phosphopentomutase: I6G90_05635, I6G90_18970.
2-Deoxy-D-ribose 5-phosphate <=> D-Glyceraldehyde 3-phosphate. 2-Deoxy-D-ribose 5-phosphate <=> D-Glyceraldehyde 3-phosphate + Acetaldehyde (R01066, EC 4.1.2.4). Catalysed by deoxyribose-phosphate aldolase: deoC (I6G90_18960).
Deoxyribose <=> 2-Deoxy-D-ribose 5-phosphate. 2-Deoxy-D-ribose 5-phosphate + ADP <=> Deoxyribose + ATP (R02750, EC 2.7.1.15). Catalysed by ribokinase: rbsK, I6G90_11650.

Compounds on the reference map, across all species
Pyruvate; D-Glucose; D-Fructose 6-phosphate; D-Ribose 5-phosphate; D-Glyceraldehyde 3-phosphate; 5-Phospho-alpha-D-ribose 1-diphosphate; D-Ribose; 3-Phospho-D-glycerate; D-Glucono-1,5-lactone; D-Ribulose 5-phosphate; 2-Dehydro-3-deoxy-D-gluconate; beta-D-Glucose; D-Xylulose 5-phosphate; D-Gluconic acid; D-Glycerate; D-Erythrose 4-phosphate; 6-Phospho-D-gluconate; D-Fructose 1,6-bisphosphate; D-Glyceraldehyde; alpha-D-Ribose 1-phosphate; 2-Phospho-D-glycerate; alpha-D-Glucose 6-phosphate; 2-Deoxy-D-ribose 1-phosphate; 2-Deoxy-D-ribose 5-phosphate; D-Ribose 1,5-bisphosphate; beta-D-Glucose 6-phosphate; D-Ribulose 1,5-bisphosphate; 6-Phospho-2-dehydro-D-gluconate; D-Glucono-1,5-lactone 6-phosphate; Deoxyribose; Sedoheptulose; 2-Amino-2-deoxy-D-gluconate; 2-Dehydro-3-deoxy-6-phospho-D-gluconate; Sedoheptulose 7-phosphate; D-arabino-Hex-3-ulose 6-phosphate; 2-Keto-D-gluconic acid; D-Glucosaminate-6-phosphate

Modules complete in this genome
Glucuronate degradation, glucuronate => pyruvate + glyceraldehyde-3P (M00061)
PRPP biosynthesis, ribose-5P => PRPP (M00005)
Pentose phosphate pathway, non-oxidative phase, fructose-6P => ribose-5P (M00007)

Related pathways
Glycolysis / Gluconeogenesis; Pentose and glucuronate interconversions; Galactose metabolism; Purine metabolism; Pyrimidine metabolism; Histidine metabolism; Glyoxylate and dicarboxylate metabolism; Vitamin B6 metabolism
